MapMan bin: Multi-process regulation > RAM (Regulation of Ace2 and Morphogenesis) signalling > scaffold component (FRY)
Species: Populus trichocarpa
Database: MapMan bin assignment (PLAZA 5.0)
Identifier: 27.12.5
Parent bin: Multi-process regulation > RAM (Regulation of Ace2 and Morphogenesis) signalling

Genes assigned to this bin (1):
- LOC18107459 (cell morphogenesis protein PAG1)
